Organism: Photobacterium andalusiense. Proteins placed by automatic annotation (unreviewed entries).

Sub-pathway: ppGpp from GDP
Step 1 of 1: guanosine-3',5'-bis(diphosphate) 3'-diphosphatase (EC 3.1.7.2). Genes: spoT (PAND9192_02910, A0A1Y6MKF2)
  guanosine 3',5'-bis(diphosphate) + H2O = GDP + diphosphate + H(+) [RHEA:14253]

Sub-pathway: ppGpp from GTP
Step 2 of 2: guanosine-5'-triphosphate,3'-diphosphate diphosphatase (EC 3.6.1.40). Genes: gppA (PAND9192_02837, A0A1Y6MNW0)
  guanosine 3'-diphosphate 5'-triphosphate + H2O = guanosine 3',5'-bis(diphosphate) + phosphate + H(+) [RHEA:13073]

Pathway: ppGpp biosynthesis (purine metabolism) in Photobacterium andalusiense.
